Pathway: Thiamine metabolism - Chryseobacterium nakagawai
KEGG pathway cnk00730
Organism: Chryseobacterium nakagawai (Prokaryotes > Bacteria > Bacteroidota > Chryseobacterium)
Genes are placed on KEGG's reference pathway by orthology. The organism may not use every step.
Class: Metabolism > Metabolism of cofactors and vitamins

Thiamine salvage pathway, HMP/HET => TMP (module M00899, complete in this genome)
(1) 5-(2-Hydroxyethyl)-4-methylthiazole => 4-Methyl-5-(2-phosphooxyethyl)thiazole. ATP + 5-(2-Hydroxyethyl)-4-methylthiazole <=> ADP + 4-Methyl-5-(2-phosphooxyethyl)thiazole (R04448, EC 2.7.1.50). Catalysed by hydroxyethylthiazole kinase: EG343_19075.
(2) New starting compound: 4-Amino-5-hydroxymethyl-2-methylpyrimidine => 4-Amino-2-methyl-5-(phosphooxymethyl)pyrimidine. ATP + 4-Amino-5-hydroxymethyl-2-methylpyrimidine <=> ADP + 4-Amino-2-methyl-5-(phosphooxymethyl)pyrimidine (R03471, EC 2.7.1.49). Catalysed by hydroxymethylpyrimidine/phosphomethylpyrimidine kinase: thiD (EG343_19065).
(3) 4-Amino-2-methyl-5-(phosphooxymethyl)pyrimidine => 4-Amino-5-hydroxymethyl-2-methylpyrimidine diphosphate. ATP + 4-Amino-2-methyl-5-(phosphooxymethyl)pyrimidine <=> ADP + 4-Amino-5-hydroxymethyl-2-methylpyrimidine diphosphate (R04509, EC 2.7.4.7). Catalysed by hydroxymethylpyrimidine/phosphomethylpyrimidine kinase: thiD.
(4) 4-Amino-5-hydroxymethyl-2-methylpyrimidine diphosphate + 4-Methyl-5-(2-phosphooxyethyl)thiazole => Thiamin monophosphate. 4-Amino-5-hydroxymethyl-2-methylpyrimidine diphosphate + 4-Methyl-5-(2-phosphooxyethyl)thiazole <=> Diphosphate + Thiamin monophosphate (R03223, EC 2.5.1.3). Catalysed by thiamine-phosphate pyrophosphorylase: EG343_12685, EG343_12690, thiE (EG343_19070).

Thiamine biosynthesis, prokaryotes, AIR (+ DXP/tyrosine) => TMP/TPP (module M00127, partly present)
(1) Sulfur-carrier protein => Adenylyl-[sulfur-carrier protein]. Reaction R07459. No gene is listed for this step.
(2) Adenylyl-[sulfur-carrier protein] => Thiocarboxy-[sulfur-carrier protein]. Reaction R07461. No gene is listed for this step.
(3) New starting compound: L-Tyrosine => Iminoglycine. L-Tyrosine + S-Adenosyl-L-methionine + Reduced acceptor <=> Iminoglycine + 4-Cresol + 5'-Deoxyadenosine + L-Methionine + Acceptor (R10246, EC 4.1.99.19). Catalysed by 2-iminoacetate synthase: thiH (EG343_12675).
(4) 1-Deoxy-D-xylulose 5-phosphate + Iminoglycine + Thiocarboxy-[sulfur-carrier protein] => 2-[(2R,5Z)-2-Carboxy-4-methylthiazol-5(2H)-ylidene]ethyl phosphate. 1-Deoxy-D-xylulose 5-phosphate + Iminoglycine + Thiocarboxy-[sulfur-carrier protein] <=> 2-[(2R,5Z)-2-Carboxy-4-methylthiazol-5(2H)-ylidene]ethyl phosphate + Sulfur-carrier protein + 2 H2O (R10247, EC 2.8.1.10). Catalysed by thiazole synthase: EG343_12680.
(5) 2-[(2R,5Z)-2-Carboxy-4-methylthiazol-5(2H)-ylidene]ethyl phosphate => 2-(2-Carboxy-4-methylthiazol-5-yl)ethyl phosphate. Reaction R09977. No gene is listed for this step.
(6) New starting compound: Aminoimidazole ribotide => 4-Amino-2-methyl-5-(phosphooxymethyl)pyrimidine. Aminoimidazole ribotide + S-Adenosyl-L-methionine <=> 4-Amino-2-methyl-5-(phosphooxymethyl)pyrimidine + 5'-Deoxyadenosine + L-Methionine + Formate + CO (R03472, EC 4.1.99.17). Catalysed by phosphomethylpyrimidine synthase: thiC (EG343_12695).
(7) 4-Amino-2-methyl-5-(phosphooxymethyl)pyrimidine => 4-Amino-5-hydroxymethyl-2-methylpyrimidine diphosphate. Reaction R04509 (thiD), as in step 3 of module M00899.
(8) 4-Amino-5-hydroxymethyl-2-methylpyrimidine diphosphate + 2-(2-Carboxy-4-methylthiazol-5-yl)ethyl phosphate => Thiamin monophosphate. 4-Amino-5-hydroxymethyl-2-methylpyrimidine diphosphate + 2-(2-Carboxy-4-methylthiazol-5-yl)ethyl phosphate <=> Thiamin monophosphate + Diphosphate + CO2 (R10712, EC 2.5.1.3). Catalysed by thiamine-phosphate pyrophosphorylase: EG343_12685, EG343_12690, thiE.
(9) Thiamin monophosphate => Thiamin diphosphate. ATP + Thiamin monophosphate <=> ADP + Thiamin diphosphate (R00617, EC 2.7.4.16). Catalysed by thiamine-monophosphate kinase: thiL (EG343_14455).

Further reactions
Thiamin monophosphate => Thiamine. Thiamin monophosphate + H2O <=> Thiamine + Orthophosphate (R02135, EC 3.1.3.1, 3.1.3.100). Catalysed by alkaline phosphatase: EG343_01905, EG343_12140; ribosome biogenesis GTPase / thiamine phosphate phosphatase: rsgA (EG343_25310).
Thiamine => Thiamin diphosphate. ATP + Thiamine <=> AMP + Thiamin diphosphate (R00619, EC 2.7.6.2). Catalysed by thiamine pyrophosphokinase: EG343_08270.
Thiamin diphosphate => Thiamin monophosphate. Thiamin diphosphate + H2O <=> Thiamin monophosphate + Orthophosphate (R00615, EC 3.6.1.-). Catalysed by ribosome biogenesis GTPase / thiamine phosphate phosphatase: rsgA.
Thiamin diphosphate => Thiamin triphosphate. Thiamin diphosphate + ADP <=> Thiamin triphosphate + AMP (R11319, EC 2.7.4.3). Catalysed by adenylate kinase: EG343_19860.
Thiamine => 4-Amino-5-hydroxymethyl-2-methylpyrimidine + 5-(2-Hydroxyethyl)-4-methylthiazole. Thiamine + H2O <=> 4-Amino-5-hydroxymethyl-2-methylpyrimidine + 5-(2-Hydroxyethyl)-4-methylthiazole + H+ (R02133, EC 3.5.99.2). Catalysed by thiaminase (transcriptional activator TenA): tenA (EG343_19060).
4-Amino-5-aminomethyl-2-methylpyrimidine => 4-Amino-5-hydroxymethyl-2-methylpyrimidine. 4-Amino-5-aminomethyl-2-methylpyrimidine + H2O <=> 4-Amino-5-hydroxymethyl-2-methylpyrimidine + Ammonia (R09993, EC 3.5.99.2). Catalysed by thiaminase (transcriptional activator TenA): tenA.
[Enzyme]-cysteine + L-Cysteine => [Enzyme]-S-sulfanylcysteine. [Enzyme]-cysteine + L-Cysteine <=> [Enzyme]-S-sulfanylcysteine + L-Alanine (R07460, EC 2.8.1.7). Catalysed by cysteine desulfurase: EG343_19990.

Modules complete in this genome
Thiamine salvage pathway, HMP/HET => TMP (M00899)
